Bacterial secretion system - Streptomyces cinnabarinus
KEGG pathway scir03070
Organism: Streptomyces cinnabarinus (Prokaryotes > Bacteria > Actinomycetota > Streptomyces)
The steps and any description are KEGG's general ones. This genome's genes are matched to them by orthology.
Class: Environmental Information Processing > Membrane transport

[Genes]
- secD (STRCI_001566): protein translocase subunit SecD [K03072]
- secF (STRCI_001565): protein translocase subunit SecF [K03074]
- secE (STRCI_004825): preprotein translocase subunit SecE [K03073]
- secG (STRCI_002104): preprotein translocase subunit SecG [K03075]
- secY (STRCI_004867): preprotein translocase subunit SecY [K03076]
- yajC (STRCI_001567): preprotein translocase subunit YajC [K03210]
- STRCI_003221: YidC/Oxa1 family membrane protein insertase [K03217]
- yidC (STRCI_004156): membrane protein insertase YidC [K03217]
- secA (STRCI_003353): preprotein translocase subunit SecA [K03070; EC 7.4.2.8]
- ftsY (STRCI_005773): signal recognition particle-docking protein FtsY [K03110]
- ffh (STRCI_005779): signal recognition particle protein [K03106; EC 3.6.5.4]
- tatA (STRCI_001704): Sec-independent protein translocase subunit TatA [K03116]
- STRCI_005330: sec-independent translocase [K03117]
- tatC (STRCI_001703): twin-arginine translocase subunit TatC [K03118]
